Adenosylcobalamin biosynthesis in Ktedonospora formicarum

Class: Cofactor biosynthesis. Proteins placed by automatic annotation (unreviewed entries).

Sub-pathway: adenosylcobalamin from cob(II)yrinate a,c-diamide
Step 2 of 7: corrinoid adenosyltransferase (EC 2.5.1.17). Genes: KSX_38630 (A0A8J3MS46)
  2 cob(II)alamin + reduced [electron-transfer flavoprotein] + 2 ATP = 2 adenosylcob(III)alamin + 2 triphosphate + oxidized [electron-transfer flavoprotein] + 3 H(+) [RHEA:28671]
  2 cob(II)yrinate a,c diamide + reduced [electron-transfer flavoprotein] + 2 ATP = 2 adenosylcob(III)yrinate a,c-diamide + 2 triphosphate + oxidized [electron-transfer flavoprotein] + 3 H(+) [RHEA:11528]
Step 5 of 7: adenosylcobinamide-phosphate guanylyltransferase (EC 2.7.7.62); adenosylcobinamide kinase (EC 2.7.1.156). Genes: KSX_45660 (A0A8J3I3Y9)
  adenosylcob(III)inamide phosphate + GTP + H(+) = adenosylcob(III)inamide-GDP + diphosphate [RHEA:22712]
  adenosylcob(III)inamide + GTP = adenosylcob(III)inamide phosphate + GDP + H(+) [RHEA:15765]
  adenosylcob(III)inamide + ATP = adenosylcob(III)inamide phosphate + ADP + H(+) [RHEA:15769]
Step 7 of 7: adenosylcobinamide-GDP ribazoletransferase (EC 2.7.8.26). Genes: cobS (KSX_45690, A0A8J3MTY8)
  alpha-ribazole 5'-phosphate + adenosylcob(III)inamide-GDP = adenosylcob(III)alamin 5'-phosphate + GMP + H(+) [RHEA:23560]
  alpha-ribazole + adenosylcob(III)inamide-GDP = adenosylcob(III)alamin + GMP + H(+) [RHEA:16049]

Not placed at a step:
Other members. Genes: cobQ (KSX_45600, A0A8J3HY83), cobD (KSX_45620, A0A8J3I6P1), KSX_45630 (A0A8J3MVD1)
